Glycine biosynthesis in Dietzia lutea

Class: Amino-acid biosynthesis. Proteins placed by automatic annotation (unreviewed entries).

Sub-pathway: glycine from L-serine
Step 1 of 1: glycine hydroxymethyltransferase (EC 2.1.2.1). Genes: glyA (A6035_10130, A0A2S1R8A2)
  (6R)-5,10-methylene-5,6,7,8-tetrahydrofolate + glycine + H2O = (6S)-5,6,7,8-tetrahydrofolate + L-serine [RHEA:15481]
